A KEGG organism pathway
Organism: Mannheimia granulomatis (Prokaryotes > Bacteria > other Gammaproteobacteria > Mannheimia)
Derived from the reference map by orthology, which does not show that the pathway is active here.
Only part of this genome's gene assignments is listed here.

Genes:
* A4G16_06905: phosphoethanolamine transferase [K03760; EC 2.7.8.43]

This pathway is Cationic antimicrobial peptide (CAMP) resistance - Mannheimia granulomatis.
KEGG pathway mgra01503
Class: Human Diseases > Drug resistance: antimicrobial

Cationic antimicrobial peptides (CAMPs) play an important role in host defense against microbial infection and are key components of the innate immune response. These are found among all classes of life ranging from prokaryotes to humans. In addition to the natural peptides, thousands of synthetic variants have been produced. CAMPs weaken the integrity of the bacterial inner and outer membranes and subsequently kill bacterial cells. On the other hand, bacteria have developed a number of mechanisms against CAMPs. These resistance mechanisms include decreased affinity to CAMPs by substitution of anionic cell surface constituents with cationic molecules; biosynthesis and crosslinking of cell envelope components; external trapping mechanisms that bind or neutralize the CAMPs by direct secretion of proteins, or the release of CAMPs binding molecules from the host cell surface; membrane efflux pumps; and production of peptidases.
